# Chemical carcinogenesis - DNA adducts - Prionailurus bengalensis (leopard cat)
KEGG pathway pbg05204
Organism: Prionailurus bengalensis (leopard cat) (Eukaryotes > Animals > Mammals > Carnivora)
Genes are placed on KEGG's reference pathway by orthology. The organism may not use every step.
Class: Human Diseases > Cancer: overview

It has been estimated that exposure to environmental chemical carcinogens may contribute significantly to the causation of a sizable fraction, perhaps a majority, of human cancers. Human carcinogens act through a variety of genotoxic and non-genotoxic mechanisms. Genotoxic carcinogens can attack biological macromolecules such as DNA and RNA either directly or indirectly through metabolism, resulting in the formation of adducts with these macromolecules. If DNA adducts escape cellular repair mechanisms and persist, they may lead to miscoding, resulting in permanent mutations. Mutations cause an undefined number of cell changes, translated into aberrant protein expression and in changes in cell cycle control.

## Genes
122491188: carbonyl reductase [NADPH] 1-like [K00079; EC 1.1.1.184, 1.1.1.189, 1.1.1.197]
122491190: LOW QUALITY PROTEIN: carbonyl reductase [NADPH] 1-like [K00079; EC 1.1.1.184, 1.1.1.189, 1.1.1.197]
122491191: carbonyl reductase [NADPH] 1-like [K00079; EC 1.1.1.184, 1.1.1.189, 1.1.1.197]
122491194: carbonyl reductase [NADPH] 1-like [K00079; EC 1.1.1.184, 1.1.1.189, 1.1.1.197]
122491195: carbonyl reductase [NADPH] 1 [K00079; EC 1.1.1.184, 1.1.1.189, 1.1.1.197]
122492251: LOW QUALITY PROTEIN: carbonyl reductase [NADPH] 1-like [K00079; EC 1.1.1.184, 1.1.1.189, 1.1.1.197]
122492252: LOW QUALITY PROTEIN: carbonyl reductase [NADPH] 1-like [K00079; EC 1.1.1.184, 1.1.1.189, 1.1.1.197]
122492253: LOW QUALITY PROTEIN: carbonyl reductase [NADPH] 1-like [K00079; EC 1.1.1.184, 1.1.1.189, 1.1.1.197]
122472729: arylamine N-acetyltransferase 1 [K00622; EC 2.3.1.5]
122478835: UDP-glucuronosyltransferase 2A2 isoform X1 [K00699; EC 2.4.1.17]
122478837: UDP-glucuronosyltransferase 2C1-like isoform X1 [K00699; EC 2.4.1.17]
122481934: UDP-glucuronosyltransferase 1A3-like isoform X1 [K00699; EC 2.4.1.17]
122470361: glutathione S-transferase theta-1-like [K00799; EC 2.5.1.18]
122470362: glutathione S-transferase theta-4-like [K00799; EC 2.5.1.18]
122470363: glutathione S-transferase theta-1 isoform X1 [K00799; EC 2.5.1.18]
122470364: glutathione S-transferase theta-3-like [K00799; EC 2.5.1.18]
122470921: LOW QUALITY PROTEIN: glutathione S-transferase theta-2B-like [K00799; EC 2.5.1.18]
MGST1 (122472537): microsomal glutathione S-transferase 1 isoform X1 [K00799; EC 2.5.1.18]
MGST3 (122476214): microsomal glutathione S-transferase 3 [K00799; EC 2.5.1.18]
122479440: glutathione S-transferase Mu 4-like [K00799; EC 2.5.1.18]
GSTM3 (122480900): glutathione S-transferase Mu 3 [K00799; EC 2.5.1.18]
122489625: glutathione S-transferase A2 [K00799; EC 2.5.1.18]
GSTA4 (122489627): glutathione S-transferase A4 [K00799; EC 2.5.1.18]
122489628: glutathione S-transferase A2-like [K00799; EC 2.5.1.18]
122490469: glutathione S-transferase alpha-4-like [K00799; EC 2.5.1.18]
GSTO1 (122493222): glutathione S-transferase omega-1 isoform X1 [K00799; EC 2.5.1.18]
122493223: glutathione S-transferase omega-2 [K00799; EC 2.5.1.18]
MGST2 (122497156): microsomal glutathione S-transferase 2 [K00799; EC 2.5.1.18]
122471498: sulfotransferase 1A1 isoform X1 [K01014; EC 2.8.2.1]
EPHX1 (122476210): epoxide hydrolase 1 [K01253; EC 3.3.2.9]
HPGDS (122478610): LOW QUALITY PROTEIN: hematopoietic prostaglandin D synthase [K04097; EC 5.3.99.2, 2.5.1.18]
122468425: cytochrome P450 1A1 isoform X1 [K07408; EC 1.14.14.1]
122468422: cytochrome P450 1A2 [K07409; EC 1.14.14.1]
122497249: cytochrome P450 1B1 [K07410; EC 1.14.14.1]
122493051: cytochrome P450 2C41-like isoform X1 [K07413; EC 1.14.14.1]
122493053: cytochrome P450 2C21 [K07413; EC 1.14.14.1]
122493427: cytochrome P450 2E1 [K07415; EC 1.14.14.-]
122471975: cytochrome P450 3A12 isoform X1 [K07424; EC 1.14.14.1]
122471976: cytochrome P450 3A12-like [K07424; EC 1.14.14.1]
PTGS2 (122475760): prostaglandin G/H synthase 2 [K11987; EC 1.14.99.1]
GSTK1 (122488454): glutathione S-transferase kappa 1 [K13299; EC 2.5.1.18]
HSD11B1 (122476530): corticosteroid 11-beta-dehydrogenase isozyme 1 isoform X1 [K15680; EC 1.1.1.146]
HSD11B1L (122486763): hydroxysteroid 11-beta-dehydrogenase 1-like protein isoform X1 [K15680; EC 1.1.1.146]
GSTP1 (122484066): LOW QUALITY PROTEIN: glutathione S-transferase P [K23790; EC 2.5.1.18]
